Purine nucleoside salvage in Streptomyces pactum

Class: Purine metabolism. Proteins placed by automatic annotation (unreviewed entries).

Member: purine-nucleoside phosphorylase (EC 2.4.2.1). Genes: B1H29_21525 (A0A1S6JBN5)
  a purine D-ribonucleoside + phosphate = a purine nucleobase + alpha-D-ribose 1-phosphate [RHEA:19805]
Member: purine-nucleoside phosphorylase (EC 2.4.2.1). Genes: B1H29_13875 (A0A1S6J7X1)
  a purine 2'-deoxy-D-ribonucleoside + phosphate = a purine nucleobase + 2-deoxy-alpha-D-ribose 1-phosphate [RHEA:36431]
